Phytoene biosynthesis in Actinacidiphila rubida

Class: Carotenoid biosynthesis. Proteins placed by automatic annotation (unreviewed entries).

Other members. Genes: SAMN05216267_104740 (A0A1H8T3Z2)
